# Posaconazole Action Pathway (SMP0125831, PW127399)

Organism: Homo sapiens
Category: Metabolite Pathway / Drug Action

## Reactions among these elements
1. Lanosterol + 3 Oxygen + 3 NADPH => 4,4-Dimethylcholesta-8,14,24-trienol + Formic acid + 3 NADP + 4 Water; catalysed by Lanosterol 14-alpha demethylase (CYP51A1)

## Proteins
Lanosterol 14-alpha demethylase (CYP51A1, Q16850)

## Genes in the diagram
SEC16A

## Compounds and other labels in the diagram
4,4-Dimethylcholesta-8,14,24-trienol; Ergosterol; Formic acid; Hydrogen Ion; Lanosterol; NADP; NADPH; Oxygen; Posaconazole; Water

## Description
Posaconazole is a triazole antifungal drug that is used to treat invasive infections by Candida species and Aspergillus species in severely immunocompromised patients. For prophylaxis of invasive Aspergillus and Candida infections in patients, 13 years of age and older, who are at high risk of developing these infections due to being severely immunocompromised as a result of procedures such as hematopoietic stem cell transplant (HSCT) recipients with graft-versus-host disease (GVHD), or due to hematologic malignancies with prolonged neutropenia from chemotherapy. Posaconazole is an antifungal agent structurally related to itraconazole. It is a drug derived from itraconzaole through the replacement of the chlorine substituents with flourine in the phenyl ring, as well as hydroxylation of the triazolone side chain. These modifications enhance the potency and spectrum of activity of the drug. Posaconazole can be either fungicial or fungistatic in action. Posaconazole binds to the enzyme lanosterol 14-alpha demethylase which inhibits the synthesis of 4,4'-dimethyl cholesta-8,14,24-triene-3-beta-ol . Lanosterol 14-alpha demethylase is the enzyme that catalyzes the synthesis of 4,4'-dimethyl cholesta-8,14,24-triene-3-beta-ol from lanosterol. With this enzyme inhibited ergosterol synthesis cannot occur which causes a significant low concentration of ergosterol in the fungal cell. Ergosterol is essential in maintaining membrane integrity in fungi. Without ergosterol, the fungus cell cannot synthesize membranes thereby increasing fluidity and preventing growth of new cells. This leads to cell lysis which causes it to collapse and die.

## References
PMID 17139284, PMID 17016423, PMID 15155210, PMID 20622401, PMID 18035188, PMID 17516880, PMID 16107193, PMID 17251531, PMID 18457464, PMID 29126136, PMID 9205841, PMID 12168954, PMID 15164053